beta-Alanine metabolism - Merops nubicus (carmine bee-eater)
KEGG pathway mnb00410
Organism: Merops nubicus (carmine bee-eater) (Eukaryotes > Animals > Birds > other Telluraves)
Projected from a reference pathway through KEGG orthologs, so not all of it need apply to this organism.
Class: Metabolism > Metabolism of other amino acids

[Pyrimidine degradation, uracil => beta-alanine, thymine => 3-aminoisobutanoate (module M00046, complete in this genome)]
1) Uracil <=> 5,6-Dihydrouracil. 5,6-Dihydrouracil + NADP+ <=> Uracil + NADPH + H+ (R00978, EC 1.3.1.2). Catalysed by dihydropyrimidine dehydrogenase (NADP+): DPYD (103772264).
2) 5,6-Dihydrouracil <=> 3-Ureidopropionate. 5,6-Dihydrouracil + H2O <=> 3-Ureidopropionate (R02269, EC 3.5.2.2). Catalysed by dihydropyrimidinase: DPYS (103779776).
3) 3-Ureidopropionate <=> beta-Alanine. 3-Ureidopropionate + H2O <=> beta-Alanine + CO2 + Ammonia (R00905, EC 3.5.1.6). Catalysed by beta-ureidopropionase: UPB1 (103780301).
4) New starting compound: Thymine => (R)-5,6-Dihydrothymine. (R)-5,6-Dihydrothymine + NADP+ <=> Thymine + NADPH + H+ (R01415, EC 1.3.1.2). Catalysed by dihydropyrimidine dehydrogenase (NADP+): DPYD.
5) (R)-5,6-Dihydrothymine => (R)-3-Ureidoisobutyrate. (R)-5,6-Dihydrothymine + H2O <=> (R)-3-Ureidoisobutyrate (R03055, EC 3.5.2.2). Catalysed by dihydropyrimidinase: DPYS.
6) (R)-3-Ureidoisobutyrate => (R)-3-Amino-2-methylpropanoate. (R)-3-Ureidoisobutyrate + H2O <=> (R)-3-Amino-2-methylpropanoate + CO2 + Ammonia (R04666, EC 3.5.1.6). Catalysed by beta-ureidopropionase: UPB1.

[Malonate semialdehyde pathway, propanoyl-CoA => acetyl-CoA (module M00013, partly present)]
1) Propanoyl-CoA <=> Propenoyl-CoA. Electron-transferring flavoprotein + Propanoyl-CoA <=> Reduced electron-transferring flavoprotein + Propenoyl-CoA (R04432, EC 1.3.8.1). Catalysed by butyryl-CoA dehydrogenase: ACADS (103776636). Alternatively: Propanoyl-CoA + Oxygen <=> Propenoyl-CoA + Hydrogen peroxide (R12356, EC 1.3.3.6). Catalysed by acyl-CoA oxidase: ACOX3 (103779184), ACOX1 (103781651).
2) Propenoyl-CoA <=> 3-Hydroxypropionyl-CoA. 3-Hydroxypropionyl-CoA <=> Propenoyl-CoA + H2O (R03045, EC 4.2.1.17). Catalysed by enoyl-CoA hydratase: ECHS1 (103772085); enoyl-CoA hydratase / 3-hydroxyacyl-CoA dehydrogenase / 3,2-trans-enoyl-CoA isomerase: EHHADH (103776383); enoyl-CoA hydratase / long-chain 3-hydroxyacyl-CoA dehydrogenase: HADHA (103775594).
3) 3-Hydroxypropionyl-CoA <=> 3-Hydroxypropanoate. 3-Hydroxypropanoate + CoA <=> 3-Hydroxypropionyl-CoA + H2O (R03158, EC 3.1.2.4). Catalysed by 3-hydroxyisobutyryl-CoA hydrolase: HIBCH (103778836).
4) 3-Hydroxypropanoate <=> 3-Oxopropanoate. Reaction R01608. No gene is listed for this step.
5) 3-Oxopropanoate => Acetyl-CoA. 3-Oxopropanoate + CoA + NAD+ <=> Acetyl-CoA + CO2 + NADH + H+ (R00705, EC 1.2.1.18, 1.2.1.27). Catalysed by malonate-semialdehyde dehydrogenase (acetylating) / methylmalonate-semialdehyde dehydrogenase: ALDH6A1 (103782416). Alternatively: 3-Oxopropanoate + CoA + NADP+ <=> Acetyl-CoA + CO2 + NADPH + H+ (R00706, EC 1.2.1.18). Catalysed by malonate-semialdehyde dehydrogenase (acetylating) / methylmalonate-semialdehyde dehydrogenase: ALDH6A1.

[Further reactions]
beta-Alanine <=> 3-Oxopropanoate. beta-Alanine + 2-Oxoglutarate <=> 3-Oxopropanoate + L-Glutamate (R00908, EC 2.6.1.19). Catalysed by 4-aminobutyrate aminotransferase / (S)-3-amino-2-methylpropionate transaminase: ABAT (103770098).
Carnosine => beta-Alanine + L-Histidine. Carnosine + H2O <=> beta-Alanine + L-Histidine (R01166, EC 3.4.13.18, 3.4.13.20). Catalysed by beta-Ala-His dipeptidase: CNDP1 (103768953); cytosolic nonspecific dipeptidase: CNDP2 (103768952).
beta-Alanyl-N(pi)-methyl-L-histidine => beta-Alanine. beta-Alanyl-N(pi)-methyl-L-histidine + H2O <=> beta-Alanine + N(pi)-Methyl-L-histidine (R03288, EC 3.4.13.20). Catalysed by beta-Ala-His dipeptidase: CNDP1.
L-Aspartate => beta-Alanine. L-Aspartate <=> beta-Alanine + CO2 (R00489, EC 4.1.1.15). Catalysed by glutamate decarboxylase: 103775479, GAD1 (103780069).
Spermine => Spermidine + 3-Aminopropanal. Spermine + Oxygen + H2O <=> Spermidine + 3-Aminopropanal + Hydrogen peroxide (R09076, EC 1.5.3.16). Catalysed by spermine oxidase: SMOX (103775148).
3-Aminopropanal => beta-Alanine. 3-Aminopropanal + NAD+ + H2O <=> beta-Alanine + NADH + H+ (R00904, EC 1.2.1.3). Catalysed by aldehyde dehydrogenase (NAD+): ALDH2 (103773161); aldehyde dehydrogenase family 9 member A1: ALDH9A1 (103778612); aldehyde dehydrogenase family 7 member A1: ALDH7A1 (103781508).
4-Aminobutyraldehyde => 4-Aminobutanoate. 4-Aminobutyraldehyde + NAD+ + H2O <=> 4-Aminobutanoate + NADH + H+ (R02549, EC 1.2.1.3). Catalysed by aldehyde dehydrogenase (NAD+): ALDH2; aldehyde dehydrogenase family 9 member A1: ALDH9A1; aldehyde dehydrogenase family 7 member A1: ALDH7A1.
1,3-Diaminopropane => 3-Aminopropanal. 1,3-Diaminopropane + Oxygen + H2O <=> 3-Aminopropanal + Ammonia + Hydrogen peroxide (R03139, EC 1.4.3.21). Catalysed by primary-amine oxidase: 103769476.

[Modules complete in this genome]
Pyrimidine degradation, uracil => beta-alanine, thymine => 3-aminoisobutanoate (M00046)
